Carbohydrate metabolism > plastidial glycolysis > fructose-1,6-bisphosphate aldolase
Davidia involucrata, MapMan bin assignment (PLAZA 5.0)

Identifier: 3.12.2
Parent bin: Carbohydrate metabolism > plastidial glycolysis

Genes assigned to this bin (4):
- Dinv16158
- Dinv04912
- Dinv23457
- Dinv42002
